One subsystem of Gut microbiome atlas model msp_0187, a genome-scale metabolic model of Bacteroides togonis (metagenomic species pangenome msp_0187): 4 reactions.
The model file names no subsystems; reactions are grouped by the subsystem or pathway that their identifiers have in BiGG, VMH, KEGG or MetaCyc, so a group may be only a fragment of its pathway.

1. Phosphoenolpyruvate 2,3-phosphonomutase, EC 5.4.2.9
   Phosphoenolpyruvate → H+ + 3-Phosphonopyruvate  (cytosol)

2. CTP:choline-phosphate cytidylyltransferase, EC 2.7.7.15
   CTP + H+ + 2-Trimethylaminoethylphosphonate ⇌ PPi + CMP-2-trimethylaminoethylphosphonate  (cytosol)

3. (2-Aminoethyl)phosphonate:pyruvate aminotransferase, EC 2.6.1.37
   Pyruvate + Ciliatine ⇌ L-Alanine + Phosphonoacetaldehyde  (cytosol)

4. acetyl-CoA:demethylphosphinothricin N-acetyltransferase, EC 2.3.1.-, 2.3.1.183
   Acetyl-CoA + Demethylphosphinothricin ⇌ CoA + N-Adpt  (cytosol)

Subsystem: Phosphonate and phosphinate metabolism